A KEGG organism pathway
Organism: Prodigiosinella aquatilis (Prokaryotes > Bacteria > Enterobacteria > Prodigiosinella)
Genes are placed on KEGG's reference pathway by orthology. The organism may not use every step.

Reactions:
- Cyclohexane-1-carboxylate => trans-4-Hydroxycyclohexanecarboxylate. Cyclohexane-1-carboxylate + 2 Reduced ferredoxin + Oxygen + 2 H+ <=> trans-4-Hydroxycyclohexanecarboxylate + 2 Oxidized ferredoxin + H2O (R13327, EC 1.14.15.40). Catalysed by ferredoxin, 2Fe-2S: fdx (PCO85_16510).
- 2-Hydroxy-2,4-pentadienoate => 4-Hydroxy-2-oxopentanoate. 2-Hydroxy-2,4-pentadienoate + H2O <=> 4-Hydroxy-2-oxopentanoate (R02601, EC 4.2.1.80). Catalysed by 2-keto-4-pentenoate hydratase: mhpD (PCO85_13845).
- 4-Hydroxy-2-oxopentanoate => Acetaldehyde + Pyruvate. Acetaldehyde + Pyruvate <=> 4-Hydroxy-2-oxopentanoate (R00750, EC 4.1.3.39). Catalysed by 4-hydroxy 2-oxovalerate aldolase: dmpG (PCO85_13855).
- Acetaldehyde <=> Acetyl-CoA. Acetaldehyde + CoA + NAD+ <=> Acetyl-CoA + NADH + H+ (R00228, EC 1.2.1.10). Catalysed by acetaldehyde dehydrogenase: PCO85_13850.
- 2-Hydroxymuconate semialdehyde => 2-Hydroxymuconate. 2-Hydroxymuconate semialdehyde + NAD+ + H2O <=> 2-Hydroxymuconate + NADH + H+ (R02762, EC 1.2.1.85). Catalysed by aminomuconate-semialdehyde/2-hydroxymuconate-6-semialdehyde dehydrogenase: PCO85_03385.
- 2-Hydroxymuconate <=> gamma-Oxalocrotonate (R03966, EC 5.3.2.6). Catalysed by 4-oxalocrotonate tautomerase: PCO85_07865, PCO85_22240.
- 3-Oxoadipyl-CoA => Succinyl-CoA + Acetyl-CoA. Succinyl-CoA + Acetyl-CoA <=> CoA + 3-Oxoadipyl-CoA (R00829, EC 2.3.1.16, 2.3.1.174). Catalysed by acetyl-CoA acyltransferase: fadA (PCO85_01265), fadI (PCO85_15255); 3-oxoadipyl-CoA thiolase: pcaF (PCO85_00285).
- 3-Hydroxypimeloyl-CoA => 3-Oxopimeloyl-CoA. 3-Hydroxypimeloyl-CoA + NAD+ <=> 3-Oxopimeloyl-CoA + NADH + H+ (R05305, EC 1.1.1.35). Catalysed by 3-hydroxyacyl-CoA dehydrogenase / enoyl-CoA hydratase / 3-hydroxybutyryl-CoA epimerase: fadJ (PCO85_15250); 3-hydroxyacyl-CoA dehydrogenase / enoyl-CoA hydratase / 3-hydroxybutyryl-CoA epimerase / enoyl-CoA isomerase: fadB (PCO85_01270).
- 3-Oxopimeloyl-CoA => Glutaryl-CoA. 3-Oxopimeloyl-CoA + CoA <=> Glutaryl-CoA + Acetyl-CoA (R05586, EC 2.3.1.16). Catalysed by acetyl-CoA acyltransferase: fadA, fadI.
- Crotonoyl-CoA => (S)-3-Hydroxybutanoyl-CoA. (S)-3-Hydroxybutanoyl-CoA <=> Crotonoyl-CoA + H2O (R03026, EC 4.2.1.17). Catalysed by 3-hydroxyacyl-CoA dehydrogenase / enoyl-CoA hydratase / 3-hydroxybutyryl-CoA epimerase: fadJ; 3-hydroxyacyl-CoA dehydrogenase / enoyl-CoA hydratase / 3-hydroxybutyryl-CoA epimerase / enoyl-CoA isomerase: fadB.
- (S)-3-Hydroxybutanoyl-CoA => Acetoacetyl-CoA. (S)-3-Hydroxybutanoyl-CoA + NADP+ <=> Acetoacetyl-CoA + NADPH + H+ (R01976, EC 1.1.1.157). Catalysed by 3-hydroxybutyryl-CoA dehydrogenase: PCO85_14930.
- Acetoacetyl-CoA => Acetyl-CoA. 2 Acetyl-CoA <=> CoA + Acetoacetyl-CoA (R00238, EC 2.3.1.16, 2.3.1.9). Catalysed by acetyl-CoA C-acetyltransferase: PCO85_06945; acetyl-CoA acyltransferase: fadA, fadI.

This pathway is Benzoate degradation - Prodigiosinella aquatilis.
KEGG pathway prod00362
Class: Metabolism > Xenobiotics biodegradation and metabolism
